A KEGG organism pathway
Organism: Mesomycoplasma molare (Prokaryotes > Bacteria > Mycoplasmatota > Mesomycoplasma)
Derived from the reference map by orthology, which does not show that the pathway is active here.
Only part of this genome's gene assignments is listed here.

Reactions:
  Pyruvate + Thiamin diphosphate => 2-(alpha-Hydroxyethyl)thiamine diphosphate. Pyruvate + Thiamin diphosphate <=> 2-(alpha-Hydroxyethyl)thiamine diphosphate + CO2 (R00014, EC 1.2.4.1). Catalysed by pyruvate dehydrogenase E1 component subunit alpha: pdhA (NX772_00900).
  2-(alpha-Hydroxyethyl)thiamine diphosphate + Enzyme N6-(lipoyl)lysine <=> [Dihydrolipoyllysine-residue acetyltransferase] S-acetyldihydrolipoyllysine + Thiamin diphosphate (R03270, EC 1.2.4.1). Catalysed by pyruvate dehydrogenase E1 component subunit alpha: pdhA.
  [Dihydrolipoyllysine-residue acetyltransferase] S-acetyldihydrolipoyllysine <=> Acetyl-CoA + Enzyme N6-(dihydrolipoyl)lysine. Acetyl-CoA + Enzyme N6-(dihydrolipoyl)lysine <=> CoA + [Dihydrolipoyllysine-residue acetyltransferase] S-acetyldihydrolipoyllysine (R02569, EC 2.3.1.12). Catalysed by pyruvate dehydrogenase E2 component (dihydrolipoyllysine-residue acetyltransferase): NX772_00910.
  Enzyme N6-(dihydrolipoyl)lysine <=> Enzyme N6-(lipoyl)lysine. Enzyme N6-(dihydrolipoyl)lysine + NAD+ <=> Enzyme N6-(lipoyl)lysine + NADH + H+ (R07618, EC 1.8.1.4). Catalysed by dihydrolipoyl dehydrogenase: lpdA (NX772_00915).
  Phosphoenolpyruvate => Pyruvate. ATP + Pyruvate <=> ADP + Phosphoenolpyruvate (R00200, EC 2.7.1.40). Catalysed by pyruvate kinase: pyk (NX772_02040).
  Phosphoenolpyruvate => Pyruvate. Nucleoside triphosphate + Pyruvate <=> NDP + Phosphoenolpyruvate (R02320, EC 2.7.1.40). Catalysed by pyruvate kinase: pyk.
  (S)-Lactate <=> Pyruvate. (S)-Lactate + NAD+ <=> Pyruvate + NADH + H+ (R00703, EC 1.1.1.27). Catalysed by L-lactate dehydrogenase: NX772_00665.

The pathway described above: Pyruvate metabolism - Mesomycoplasma molare
KEGG pathway mmol00620
Class: Metabolism > Carbohydrate metabolism
